GDP-L-fucose biosynthesis via de novo pathway in Prochlorococcus marinus subsp. pastoris str. CCMP1986

Class: Nucleotide-sugar biosynthesis. Proteins placed by automatic annotation (unreviewed entries).

Sub-pathway: GDP-L-fucose from GDP-alpha-D-mannose
Step 2 of 2: GDP-L-fucose synthase (EC 1.1.1.271). Genes: fcl (PMM1207, Q7V0P9)
  GDP-beta-L-fucose + NADP(+) = GDP-4-dehydro-alpha-D-rhamnose + NADPH + H(+) [RHEA:18885]
